A KEGG organism pathway
Organism: Mycolicibacterium vaccae (Prokaryotes > Bacteria > Actinomycetota > Mycolicibacterium)
Derived from the reference map by orthology, which does not show that the pathway is active here.

Reactions
- UDP-glucose => UDP-glucuronate. UDP-glucose + H2O + 2 NAD+ <=> UDP-glucuronate + 2 NADH + 2 H+ (R00286, EC 1.1.1.22). Catalysed by UDPglucose 6-dehydrogenase: udg (MYVA_0801).
- Ascorbate => L-Ascorbate 6-phosphate. Protein N(pi)-phospho-L-histidine + Ascorbate <=> Protein histidine + L-Ascorbate 6-phosphate (R07671, EC 2.7.1.194). Catalysed by ascorbate PTS system EIIA or EIIAB component: rmpA (MYVA_5824); ascorbate PTS system EIIC component: ulaA (MYVA_5823).
- L-Ribulose 5-phosphate <=> D-Xylulose 5-phosphate (R05850, EC 5.1.3.4). Catalysed by L-ribulose-5-phosphate 4-epimerase: araD (MYVA_2112).
- D-Glucuronolactone <=> D-Glucarate. D-Glucuronolactone + NAD+ + 2 H2O <=> D-Glucarate + NADH + H+ (R02957, EC 1.2.1.3). Catalysed by aldehyde dehydrogenase (NAD+): MYVA_1905, MYVA_0102, MYVA_5039, MYVA_4771, MYVA_1655, MYVA_1795, MYVA_2144, aldA_2 (MYVA_2088), aldA1 (MYVA_3720), aldA2 (MYVA_3735), MYVA_3950, MYVA_0249, MYVA_0314.
- 2,5-Dioxopentanoate <=> 2-Oxoglutarate. 2,5-Dioxopentanoate + NADP+ + H2O <=> 2-Oxoglutarate + NADPH + H+ (R00264, EC 1.2.1.3). Catalysed by aldehyde dehydrogenase (NAD+): MYVA_1905, MYVA_0102, MYVA_5039, MYVA_4771, MYVA_1655, MYVA_1795, MYVA_2144, aldA_2, aldA1, aldA2, MYVA_3950, MYVA_0249, MYVA_0314.

Name of this pathway: Ascorbate and aldarate metabolism - Mycolicibacterium vaccae
KEGG pathway mvq00053
Class: Metabolism > Carbohydrate metabolism

Modules complete in this genome
- UDP-GlcA/GalA biosynthesis, UDP-Glc => UDP-GlcA => UDP-GalA (M00999)
